Chromatin organisation > nucleosome remodeling > SWR1 chromatin remodeling complex > component SWC2
Glycine max, MapMan bin assignment (MapMan store resource 533)

Identifier: 12.4.4.2
Parent bin: Chromatin organisation > nucleosome remodeling > SWR1 chromatin remodeling complex

Genes assigned to this bin (1):
- LOC100811669 (SWR1 complex subunit 2)
